Regulon: PK28823.1 targets (part 3 of 3)
Species: Cannabis sativa
Database: PlantRegMap
Method: promoter scan with the factor's binding motif, no further support

Genes with the motif in their promoter, continued:
PK14973.1_2 PK14916.1_3 PK20805.1 PK11070.2_4 PK00408.1_3 PK18027.1_6 PK16922.1_3 PK07458.1 PK18977.1 PK17118.1_2 PK10647.2_2 PK00352.2 PK25149.1_4 PK01326.1_2 PK14384.7_2 PK01980.1_2 PK00301.1 PK21016.1 PK06179.1 PK16895.2 PK06261.1_2 PK15832.1_2 PK14988.1_2 PK28481.1 PK09170.1
PK00869.2 PK02677.1_37 PK25343.1 PK18657.1 PK15492.1_2 PK15213.1_2 PK06294.3_2 PK04903.1 PK12842.2 PK12457.3 PK29015.1 PK10490.1_2 PK16054.1 PK10407.1_2 PK12673.1 PK15221.1 PK12001.1_3 PK06544.1_4 PK29041.1 PK02034.1 PK00390.2 PK20038.1 PK29499.1 PK13442.1 PK17085.1
PK16761.4 PK21000.1 PK08911.1 PK00983.3 PK21151.1 PK06021.1 PK09089.2 PK00260.1_116 PK05814.2_2 PK27263.1 PK10618.1_2 PK25501.1_4 PK29199.1 PK06614.4_162 PK07773.1 PK16159.2 PK13561.1_4 PK17797.1 PK01376.1_2 PK17339.1 PK04845.2 PK09651.2 PK11405.1 PK23551.1_2 PK05445.1
PK13684.1_3 PK23821.1_3 PK05651.1 PK25832.1_3 PK20174.1 PK09370.1 PK13758.2 PK10473.2 PK13205.1_2 PK09093.4 PK00449.1_2 PK10508.2 PK21885.1_3 PK26347.1 PK16933.1 PK19846.1 PK07110.1 PK14000.1 PK29288.1 PK11340.2 PK15492.1 PK27995.1_3 PK19337.1 PK13386.1 PK14747.1_2
PK15582.2 PK00230.2 PK03478.3 PK23971.1 PK27471.1 PK15826.1_2 PK25090.1 PK00052.1_2 PK05973.1 PK01804.1_3 PK11749.1 PK00352.3 PK27070.1_197 PK14031.1 PK27660.1_2 PK02271.1_5 PK01973.1_2 PK16701.2_2 PK16159.1_5 PK08658.1_3 PK23357.1_3 PK27450.2 PK27239.1_2 PK10041.1 PK01774.3
PK13481.1_4 PK22115.1 PK05297.1_2 PK06602.2_2 PK13121.1_2 PK09946.1 PK25653.1_2 PK26507.1_2 PK25953.1 PK11119.1_3 PK01970.1_9 PK24073.3 PK24482.1_2 PK02611.1_6 PK10103.2_3 PK01693.1_2 PK05092.2 PK12786.1 PK12796.3 PK11617.3 PK25531.1 PK10151.1_2 PK15770.1_6 PK28709.1 PK13985.1_2
PK03383.1 PK04061.2_2 PK23713.1 PK20412.1 PK22782.1_3 PK09783.1 PK09584.1_4 PK11709.1_2 PK23291.1 PK19686.1_2 PK14966.3_2 PK03070.1 PK23251.1 PK13900.1_2 PK04463.1 PK05131.2 PK24134.3_2 PK27157.1_3 PK19588.1_2 PK04335.1 PK28748.1_2 PK01334.1 PK27802.1 PK13948.2 PK21334.1
PK05094.3_3 PK01364.1_3 PK11617.1_3 PK26637.1 PK23357.2_2 PK20201.1 PK02987.4_55 PK17897.1 PK23999.1 PK01993.2 PK15821.1 PK24513.1 PK15400.2_3 PK03122.1_3 PK27153.1 PK07611.1 PK17369.3 PK26555.1_3 PK03915.2_2 PK29286.1 PK06602.1_3 PK10964.1 PK16037.1_2 PK18889.1_4 PK13522.2_2
PK07453.1 PK17727.1 PK27595.1_2 PK13608.1_3 PK21800.1_2 PK10317.1_2 PK12313.1 PK08885.1_3 PK16702.4 PK22091.1 PK09238.1 PK15260.1_2 PK28406.1 PK10685.1_4 PK07381.3_2 PK28395.1 PK27070.1_92 PK19970.2_2 PK24877.1 PK15962.2 PK07292.1 PK18680.2 PK06523.1 PK21099.1 PK00740.1_3
PK04961.1_3 PK11617.3_2 PK07615.2_2 PK29875.1 PK24053.1 PK06188.1_3 PK11916.1 PK19178.1_2 PK29544.1_2 PK28214.1 PK23299.1_34 PK06370.2 PK27516.1 PK18190.1_3 PK04805.2_3 PK17078.1 PK13747.2_2 PK13968.1 PK04897.1_8 PK25713.1 PK19551.1 PK03227.1 PK05022.2 PK03400.3 PK01301.3
PK15434.1_2 PK00280.2_2 PK29204.1 PK24822.1 PK29380.1 PK00091.3_2 PK24658.1 PK12657.2_5 PK03642.1 PK11632.1 PK06029.1 PK26511.1_2 PK10068.2 PK18444.1 PK02472.1 PK04805.1_3 PK05784.5 PK07255.1_3 PK10605.1 PK08014.1 PK26297.1_2 PK01923.3 PK01970.3_5 PK14966.3 PK01269.4
PK03557.2 PK02194.1_6 PK09556.1 PK23081.1 PK23409.1_2 PK01450.1 PK18075.1 PK24933.1_2 PK22249.1 PK23899.1 PK11191.1 PK07231.1_7 PK02768.1 PK15789.1 PK13297.1 PK04750.1 PK11368.1 PK02122.1 PK01657.2_2 PK29406.1_2 PK25803.1_3 PK25888.1 PK08656.1_2 PK08460.2 PK14588.1_2
PK20579.1 PK05843.3_3 PK06693.1_7 PK12488.1 PK22481.1_4 PK26323.1 PK01740.2 PK05445.1_2 PK08140.2_2 PK09107.2 PK06908.1 PK03242.3 PK19809.1_2 PK12512.1 PK12856.1_2 PK07690.2 PK23713.1_2 PK03242.1_5 PK08122.1_2 PK21865.1 PK27975.1 PK10173.1 PK16060.1_2 PK06458.1 PK05128.2_2
PK07955.1_2 PK18587.1_6 PK22641.1_2 PK29664.1_2 PK03592.2 PK21473.2 PK10433.5_2 PK03905.2 PK01146.3_2 PK20724.1 PK09333.1 PK12113.2 PK25468.1 PK17738.1_2 PK27263.1_3 PK14698.2 PK01040.1 PK17237.1 PK18444.3 PK15467.1_3 PK24351.1_4 PK14384.2 PK22210.1 PK22179.2 PK08280.2
PK09701.1_2 PK18746.1_2 PK25340.1_3 PK20302.1 PK21180.1_3 PK07058.2 PK22162.1 PK01682.2 PK02354.1_2 PK14127.1 PK16185.1 PK10498.2 PK11733.2 PK11526.2 PK01487.1_328 PK24508.1_2 PK08549.1_4 PK20130.1 PK10944.2_2 PK06301.1 PK28797.1 PK16617.1 PK03783.1_3 PK04153.2 PK29794.1_4
PK26530.1_2 PK17481.1_2 PK06246.2_3 PK24197.1_3 PK22769.1 PK02962.1 PK27070.1_132 PK04277.1 PK00885.3 PK28748.1 PK09938.3 PK13941.1 PK24781.1_3 PK10301.1_3 PK06748.1 PK20417.2_4 PK19017.1 PK21591.1 PK05265.1 PK11315.1 PK10571.3 PK06999.2 PK15017.3_5 PK21590.1_2 PK08862.1_2
PK15176.1 PK14464.1 PK15393.2 PK20109.1 PK03600.1 PK08654.1_4 PK12220.2_2 PK11908.3_2 PK06254.1_2 PK26695.1 PK06995.2 PK03487.2 PK08934.1 PK12597.1_2 PK02289.1 PK25042.1 PK08457.1 PK22891.1 PK06682.1_3 PK13844.1_3 PK11631.1_2 PK27296.1 PK00911.3 PK23654.1_2 PK28294.1
PK09654.1_2 PK27199.1 PK11834.1_2 PK19963.1 PK04313.1 PK24498.1 PK02632.1 PK07091.1 PK07700.1_3 PK27070.1_255 PK10983.5_23 PK12052.1 PK09266.1_2 PK01693.1 PK13965.1_2 PK12772.3 PK04111.2_3 PK00354.1_4 PK02083.3 PK01700.1_3 PK03024.3 PK10071.1_2 PK27871.1 PK27577.1 PK07427.1
PK12113.2_2 PK18552.1_2 PK02019.2 PK15323.1_4 PK07894.1_5 PK21681.1 PK17368.2 PK03074.1_2 PK01873.3 PK05478.1_4 PK03100.2_3 PK27826.1 PK13880.2_2 PK16914.1 PK09788.1 PK18897.2_2 PK04182.1 PK03235.1_4 PK14988.1 PK05186.1_2 PK08463.1 PK22134.1 PK14578.2 PK11261.3_2 PK29661.1
PK27070.1_526 PK24732.1_2 PK11470.2_2 PK11332.1_2 PK11069.1_2 PK15801.1 PK01719.2_2 PK12180.1 PK18807.1 PK01800.1 PK22985.1 PK17369.9_9 PK07017.1_2 PK11555.2 PK01445.1 PK02132.1 PK21180.1_2 PK10359.1_3 PK05752.2 PK19202.1 PK17086.1 PK15353.1 PK29064.1_5 PK07317.2 PK02321.1
PK21622.1 PK10466.1 PK26497.1_3 PK03829.1 PK28029.1 PK14970.1_3 PK10347.1_2 PK06683.1_2 PK03978.1_3 PK02677.2_91 PK25127.1 PK07071.1 PK16702.4_2 PK10167.1_5 PK27070.1_612 PK24730.1 PK15058.1 PK29418.1 PK04790.1 PK07377.1_2 PK27861.1 PK23522.2 PK08769.1_2 PK22773.1_2 PK19173.3_61
PK05871.1_2 PK09750.2_2 PK26637.1_3 PK20900.1_2 PK22323.1 PK21590.1 PK24494.1 PK23461.1 PK27100.1_2 PK15966.1_2 PK07758.1_2 PK23995.2 PK17125.1_2 PK14996.1 PK11682.1_2 PK16647.1_3 PK14698.1 PK13350.2_4 PK13629.4 PK14007.1 PK29770.1 PK11100.1_2 PK21550.1 PK10433.2 PK06990.1
PK06659.1 PK00258.1 PK13688.1_2 PK11022.1_2 PK04488.1 PK23616.1 PK09631.1 PK15055.1 PK03173.1_3 PK16335.1_3 PK02987.4_130 PK24920.1 PK02586.1 PK07040.1_14 PK28418.1_2 PK24977.1_4 PK22115.1_3 PK14973.1 PK26555.1 PK13550.1_2 PK05215.1_2 PK29567.1_6 PK16138.1 PK05843.1_4 PK22389.1_5
PK09995.1 PK12818.17_3 PK05303.1_2 PK11018.1_34 PK01935.1 PK03743.1 PK06923.1_3 PK03097.1 PK27070.1_180 PK22913.3 PK12663.1 PK13898.1 PK25737.1_3 PK23402.1 PK27424.1 PK03058.1_9 PK01010.1_2 PK07599.3 PK04675.1 PK18672.2 PK04960.1 PK02718.1_3 PK19739.1 PK25595.1_2 PK16011.1_2
PK14086.1_2 PK04568.1_2 PK10900.5_3 PK08197.2 PK15477.1 PK14968.1 PK12849.1_2 PK09641.2 PK01759.1 PK01915.3 PK10809.1 PK24896.1_2 PK16519.1_2 PK11269.1_2 PK25541.1 PK20477.1_2 PK02837.1_3 PK17992.1_3 PK27306.1 PK26073.1 PK19487.1_2 PK04091.1_2 PK24108.1_5 PK08144.3 PK16185.1_2
PK22008.1_2 PK19662.2 PK12027.2_2 PK08387.1_4 PK20820.1_2 PK21474.2 PK07449.1_3 PK15260.1 PK13996.1 PK12638.2 PK14072.1 PK05117.2_2 PK06402.1 PK17277.1_2 PK08635.1_3 PK10902.1 PK13991.1 PK29256.1 PK18208.1_4 PK01477.1 PK01853.1_2 PK09408.4_3 PK09518.1 PK02890.1 PK00376.2
PK21323.1_6 PK15999.1 PK01511.1 PK12562.1_5 PK21565.1_3 PK11591.1_3 PK06989.1_3 PK03422.2 PK09877.1_2 PK11136.1 PK16932.2 PK24502.1_2 PK18130.2 PK27160.1 PK03058.3_4 PK16463.1 PK10300.6 PK09997.2_2 PK10784.1 PK10326.1 PK16897.2 PK07972.1 PK12020.1 PK23259.2 PK01594.2
PK09376.2 PK17545.1_4 PK26751.1 PK25455.1_3 PK04554.2 PK24042.1 PK25013.1 PK03956.1_2 PK22682.1 PK17816.1 PK24947.1 PK18996.1 PK06667.1 PK06275.2 PK02987.2_34 PK25494.1_3 PK00479.2 PK15154.1 PK07774.1 PK20927.1_4 PK11070.1_6 PK07916.1 PK22458.2_3 PK26457.1 PK08805.1_2
PK29341.1_2 PK08830.1 PK06923.2_2 PK21985.1 PK29284.1_2 PK14922.2 PK25169.1_3 PK26875.1 PK10636.1_2 PK11915.1 PK03978.1_7 PK16639.1_3 PK09072.1_2 PK06515.7 PK21534.1_2 PK28271.1 PK28502.1_3 PK18021.1_2 PK23389.1 PK23722.1_2 PK04857.1 PK08153.2 PK17036.1 PK16187.3 PK09857.1_4
PK13578.1_2 PK18190.1_2 PK25433.1 PK00315.2_3 PK22458.2_2 PK04181.2 PK03660.1_2 PK05539.1_3 PK20212.1_2 PK21773.1_2 PK09357.1 PK05265.2_2 PK07391.1_3 PK27141.1_4 PK04759.4_2 PK18027.1_4 PK14748.1_3 PK20656.1_3 PK26355.1 PK06554.1_2 PK03279.2_3 PK23611.1 PK23844.1_2 PK04120.1_2 PK16496.2
PK14689.1_2 PK04368.1 PK14968.1_2 PK11423.1_2 PK23357.2 PK10685.2_3 PK01175.1 PK21327.1_2 PK23267.1_2 PK21243.1 PK28148.1 PK12592.1_2 PK02898.8_2 PK12844.2 PK29648.1_2 PK00231.3 PK13585.1_5 PK22282.1_2 PK05133.1_5 PK01301.2 PK10913.1 PK20924.1 PK13420.2 PK17563.1 PK10341.1_2
PK26646.1 PK02641.1_2 PK12554.1 PK06574.1_2 PK11331.2 PK09574.3 PK06891.1 PK18232.1 PK22782.1_2 PK09433.1 PK11018.1_62 PK04829.2 PK21327.1_3 PK24497.1 PK29166.1_3 PK03861.1_2 PK05182.1_2 PK17668.1_2 PK02606.1 PK10620.2_2 PK00692.1 PK03496.2_2 PK12419.1 PK05646.2 PK00148.1
PK23157.1_2 PK15787.1 PK06945.1 PK25354.1 PK10300.6_3 PK16185.1_3 PK19804.1_3 PK08977.2 PK11339.1 PK01613.2 PK04577.2 PK14756.4_4 PK16390.1 PK00446.1_5 PK16398.1_2 PK01320.6 PK09054.1 PK16035.2 PK18965.2_2 PK29455.1_3 PK11018.3_2 PK09335.1_3 PK13745.1 PK19687.2 PK13683.1
PK23070.1_2 PK15831.1_3 PK23189.1 PK12636.1 PK07198.4_5 PK24471.1_2 PK05538.2_3 PK03492.3 PK05092.2_2 PK00137.1 PK27757.1 PK26801.1 PK27081.1_3 PK16364.1_2 PK28707.1 PK24605.1_8 PK10953.4_2 PK04111.2_5 PK13165.1_2 PK13684.1_2 PK05842.1_2 PK13398.1_3 PK20063.1 PK12273.1 PK20341.2_2
PK12131.6_2 PK27286.1_2 PK24253.1 PK10037.1_2 PK27920.1 PK04169.3_2 PK21570.1_2 PK20433.1_2 PK02084.1 PK21291.1_2 PK04629.1 PK27070.1_341 PK16182.1_4 PK14440.1_4 PK05100.1_6 PK16506.1_9 PK04619.1_2 PK29566.1 PK05973.1_2 PK08950.1_3 PK13765.1_2 PK20303.1 PK23493.1_8 PK01094.1 PK01527.2
PK24569.1 PK24550.1_2 PK01311.2 PK04286.2 PK20075.1 PK18406.1_2 PK03950.1 PK21591.1_4 PK26286.1 PK23392.1_2 PK26721.1 PK18253.2 PK14748.2_3 PK27113.1 PK03279.3 PK28229.1 PK08335.1 PK01970.1_29 PK26849.1 PK20129.1 PK07305.1_2 PK04974.1 PK26195.1 PK24042.2 PK11597.1_3
PK15248.1_2 PK01733.4 PK01191.1 PK22692.1_2 PK14887.1 PK17517.1 PK03279.1 PK10168.1 PK16854.3 PK18077.1_2 PK24745.1 PK09948.1 PK04280.1_3 PK27522.1 PK04417.3 PK02897.1_3 PK18377.1_3 PK23259.1 PK08883.1_2 PK21684.1_2 PK27595.1 PK02237.1_2 PK13616.1_2 PK18965.2_3 PK14968.1_4
PK14308.1_2 PK10877.1_2 PK16713.2_2 PK16770.1 PK15101.2 PK02802.2_2 PK09043.1_2 PK27109.1 PK01080.1 PK05092.1_4 PK20952.1 PK01269.2 PK27286.1 PK28017.1 PK19419.2_4 PK02987.4_236 PK24774.1 PK07708.1 PK18162.1_2 PK16977.1_3 PK15055.1_2 PK05219.1 PK02913.3_2 PK16196.1_2 PK10997.3
PK24356.1_3 PK00412.1 PK10877.1 PK06342.1_4 PK09240.1_7 PK10276.1_2 PK02052.6 PK27104.1 PK03707.3 PK02074.1 PK24954.1 PK14696.1_4 PK03325.3_2 PK23299.1_32 PK06605.1 PK11933.1 PK04092.1 PK20037.1_3 PK27070.1_305 PK04958.1_2 PK28815.1 PK04637.2_2 PK02052.2_3 PK27754.1_2 PK11751.1_2
PK05598.2_2 PK05266.1 PK20894.1 PK20969.1 PK05011.1 PK24526.1 PK10346.1 PK20740.1_3 PK12493.1_3 PK27696.1 PK27750.1_4 PK20492.1 PK24174.1_2 PK03582.1_2 PK11052.1 PK20173.4_2 PK10508.1 PK10153.1 PK27324.1 PK15691.2 PK12772.2 PK18208.1_2 PK18655.2 PK15671.2_3 PK02083.4
PK03370.2 PK04642.3_3 PK17383.1 PK12237.1 PK24022.1 PK15478.3 PK27809.1_3 PK10892.1 PK25382.1_2 PK20238.1 PK00736.2_3 PK09594.1 PK27792.1 PK01044.1_4 PK19610.1 PK25248.1_2 PK22753.1 PK24734.1 PK24554.1 PK24968.1_3 PK04533.1_7 PK06986.2 PK21885.1_2 PK09721.1 PK22255.2
PK07728.1_2 PK01904.4 PK20881.2_2 PK02592.1_2 PK27376.1 PK04876.2_2 PK20442.1 PK18188.1 PK15592.1_2 PK05880.1_2 PK14956.1_2 PK27768.1_2 PK23183.1 PK17369.9_14 PK02653.1_2 PK16028.2_2 PK14765.2_2 PK02979.2_3 PK02293.2_4 PK21370.1_2 PK20560.1 PK24022.1_3 PK17802.1 PK13985.2 PK05843.5
PK26053.1 PK00736.2_2 PK06806.1_4 PK10992.2_3 PK05271.1 PK08338.1 PK01590.2 PK06439.1 PK08450.1 PK01049.1_4 PK19119.1 PK01009.1_2 PK02987.4_52 PK28812.1 PK01295.1_3 PK18522.1 PK15472.1 PK17747.1 PK23194.1_2 PK11381.1_5 PK02808.1_2 PK08661.1 PK28477.1 PK28536.1 PK07427.1_2
PK05486.1 PK09709.1 PK28837.1 PK26065.1 PK27304.2 PK02083.2 PK07697.1_2 PK00039.21 PK14627.1 PK24663.2_2 PK12205.1_2 PK15462.5_3 PK28171.1_2 PK15652.1 PK09400.1 PK16403.2 PK09612.1_3 PK02838.3_2 PK12534.1 PK15600.1_3 PK04061.2_4 PK13799.2 PK17369.1_7 PK23191.1_2 PK21560.2
PK05090.1 PK18377.1_2 PK04046.1_3 PK09275.2 PK20881.2 PK27662.1 PK29314.1 PK08055.1_3 PK11014.1_3 PK27858.1 PK12832.1_3 PK11831.2 PK02506.3 PK05288.1_2 PK25980.1_3 PK21893.2_2 PK18215.1_3 PK06693.3_3 PK13693.1 PK27141.1 PK13307.1_2 PK26543.1_3 PK12559.1_2 PK19007.1 PK24141.1
PK27308.1 PK04961.2 PK11025.1 PK21952.1_11 PK17109.1 PK07127.1 PK02262.1_2 PK13582.3 PK21200.2 PK07138.1 PK04748.5_2 PK10213.2 PK02866.1 PK16403.1 PK01122.2_3 PK16470.1 PK03938.1_2 PK23641.1 PK27421.1 PK16887.1 PK04182.1_2 PK29688.1 PK16299.1_374 PK17090.1_4 PK08080.1
PK26183.1 PK20938.1 PK25595.1_3 PK08710.1 PK06216.1_2 PK18021.1 PK22625.1 PK22521.2 PK04527.1 PK08424.1_3 PK05145.1_2 PK24073.3_3 PK03989.1 PK26404.1_3 PK26873.1_5 PK24663.1 PK04502.1_2 PK02611.9_2 PK00260.1_80 PK19853.1 PK06426.1 PK26811.1 PK29666.1 PK00740.1_2 PK11810.2
PK24605.1_12 PK00035.1 PK24629.2_2 PK13820.1_3 PK19173.3_38 PK13346.1_6 PK23924.1 PK04061.1_5 PK05499.1_2 PK20307.1_3 PK12530.1 PK02278.3_2 PK06795.1 PK28391.1_4 PK04959.1_2 PK02272.1 PK14823.1 PK17678.1 PK17948.1_2 PK05062.1 PK07512.1 PK10243.1_3 PK28336.1_2 PK27424.1_2 PK27113.1_2
PK19794.1 PK06211.2_2 PK14270.1_2 PK00713.2_2 PK16299.1_216 PK12090.1_2 PK15554.1_2 PK25546.1 PK09310.1 PK13172.1 PK01535.1_6 PK25110.1 PK07378.2_2 PK27070.1_248 PK23582.1 PK17575.1_5 PK22897.1_3 PK08648.1 PK07262.1_2 PK21105.2 PK27763.1 PK22512.1_2 PK21345.1 PK15472.1_2 PK08242.1
PK14358.1 PK03219.2 PK05288.1 PK25382.1 PK12427.1_5 PK17369.9_10 PK09744.1_4 PK29051.1 PK28418.1_82 PK29534.1 PK01494.1 PK24230.1 PK12616.1 PK09603.1_3 PK17575.3_3 PK18782.1 PK21729.1 PK17030.1_2 PK28457.1_2 PK12600.1 PK28931.1 PK02407.1 PK22857.1 PK05590.1 PK26997.1
PK23388.2 PK26460.1 PK00285.1_2 PK19860.1 PK13692.3_7 PK09473.1 PK00803.1 PK07499.1 PK22475.2 PK01682.1_2 PK14756.5_2 PK02674.1 PK13116.1_3 PK24002.1 PK05791.1 PK05417.1_2 PK26837.1 PK13577.1_4 PK25862.1_2 PK22837.1_2 PK14887.1_2 PK08200.1 PK04662.1 PK21484.1 PK26171.2_2
PK23928.1 PK16734.1 PK02023.1 PK05843.3_2 PK22814.1 PK01187.1_7 PK22945.1 PK10411.1_2 PK01009.1_3 PK06030.1 PK03235.1 PK06929.3 PK12131.6 PK09494.1_2 PK24587.1 PK09779.1 PK07091.2 PK07407.2 PK23896.1_2 PK24276.1 PK24600.1_2 PK08737.1_3 PK09051.1_4 PK02304.1_3 PK27237.1
PK13443.1_2 PK01301.1 PK20141.1 PK24296.1_3 PK22680.2_2 PK15248.1 PK02541.1 PK29168.1_2 PK15739.1 PK25099.1 PK16777.1_2 PK27832.1 PK02557.1 PK23357.3 PK10329.1_2 PK13420.2_3 PK14233.3 PK01543.1_5 PK13493.1 PK26442.1 PK29585.1_3 PK09555.1 PK24471.1 PK07378.1_3 PK09182.1
PK25494.1_4 PK11952.1 PK16520.1 PK20668.1 PK09726.1_2 PK18968.1 PK00592.1_3 PK22894.1_3 PK07947.1 PK22315.1_3 PK06930.2_3 PK01040.1_2 PK05603.1_4 PK12393.1_2 PK00957.1 PK12551.1_2 PK29283.1_2 PK17558.1 PK13942.1 PK13550.1_3 PK02424.1_3 PK10083.2_2 PK07103.1_3 PK18216.1 PK21291.1
PK03694.1 PK03261.2_3 PK00039.7 PK00251.1 PK03189.1_3 PK19970.2 PK10987.1 PK02899.2 PK10272.1_2 PK11512.1 PK27005.1_4 PK02744.1_2 PK11577.1_2 PK21738.1 PK15327.1 PK20244.1 PK16115.1_3 PK17369.9_2 PK13430.2 PK25841.1_4 PK15117.2 PK27599.1 PK14567.1 PK13319.1_2 PK12009.5
PK19759.1 PK21684.1 PK03432.3_2 PK07214.1 PK22046.1 PK04724.1_2 PK02826.2 PK08679.3_2 PK15117.1_2 PK11927.1_2 PK24197.1_2 PK23428.1_2 PK17973.1_2 PK20927.1_3 PK16403.1_2 PK01946.1_2 PK15164.1 PK19138.1_2 PK09997.2 PK09589.1_2 PK10259.1 PK16233.1 PK04619.1 PK17560.1_2 PK08554.1
PK10855.1_2 PK26236.1 PK14283.1_3 PK17973.1_3 PK14023.1 PK06365.1 PK01105.1 PK17548.2 PK01494.1_2 PK12013.1 PK25296.1_2 PK14710.2 PK14909.1 PK00572.1_2 PK16448.2_4 PK16457.2_7 PK23897.1_2 PK26543.1 PK19504.1 PK01700.1 PK00624.3 PK29153.2 PK15337.1 PK02533.1 PK13906.1
PK07599.1 PK06834.1 PK17325.1 PK22998.1 PK00627.1 PK14963.1 PK12275.6 PK05982.1 PK23839.1 PK03413.1_5 PK04624.1 PK06844.1 PK20955.1 PK01740.1 PK08528.1 PK05770.1 PK12707.4 PK22761.1_2 PK11030.1_4 PK05047.1 PK17088.1 PK26575.1_2 PK19476.1_3 PK14971.1 PK15967.1
PK17369.1_33 PK08695.2 PK24511.1_4 PK09513.1_2 PK29770.1_2 PK17346.1_2 PK10571.2_2 PK20746.1 PK07812.1 PK04531.1_3 PK11505.1_2 PK03058.3_6 PK05464.1_2 PK15272.1_3 PK22458.1_3 PK05948.2 PK19178.1 PK26114.1 PK02987.4_79 PK16404.1 PK21346.2 PK29784.1 PK05100.2_3 PK04334.1 PK16085.1
PK16415.1_2 PK16414.1 PK08658.1 PK17293.1 PK14735.1 PK12231.1 PK05178.1 PK04637.2 PK15465.1 PK15600.1_4 PK07157.1 PK04140.1 PK06845.2_2 PK17538.1 PK24030.1_2 PK29602.1 PK16777.1 PK08225.2_2 PK12456.2 PK14261.2 PK01659.1 PK29770.1_3 PK00531.1 PK04541.1 PK20259.1
PK20512.1_2 PK09544.1 PK24359.1 PK20624.1 PK25841.1 PK02718.1_2 PK26322.1_2 PK17369.9_11 PK10433.5 PK25450.1 PK18474.1 PK12680.1_2 PK07708.1_2 PK19588.1 PK26507.1 PK14060.1 PK10992.2_2 PK08420.2 PK07453.2_2 PK17408.1_2 PK10200.1 PK26109.1_2 PK05321.2 PK15400.1_3 PK23959.1_2
PK20389.1_2 PK10301.1 PK06640.2_4 PK27070.1_194 PK08935.1_2 PK04002.1_3 PK20697.1 PK26811.1_2 PK05815.3 PK28316.1 PK01855.1 PK21162.1 PK22709.1_4 PK11432.1 PK20720.3 PK20905.1_2 PK21751.1 PK04744.1 PK24437.1_2 PK11584.1 PK06995.4 PK02101.2 PK10083.3_2 PK13985.4 PK26190.2
PK25171.1_2 PK10231.1_4 PK09596.1 PK08424.2_3 PK17904.1 PK05609.1_2 PK17797.1_2 PK20449.1_2 PK21054.1 PK18375.1 PK26006.1_2 PK03301.1 PK11945.4 PK23587.1 PK05297.1 PK21461.1 PK20761.1 PK02546.2 PK11606.1 PK04660.2 PK03106.2 PK11704.1_2 PK27616.1_2 PK05484.1 PK11825.1
PK20985.1_2 PK19378.1_2 PK23292.1 PK09622.1 PK23703.1_3 PK03279.5 PK07129.1_3 PK20023.1_2 PK03879.1_2 PK22192.1_2 PK14541.1 PK16250.1_3 PK18787.1 PK13577.1_5 PK00826.1_3 PK02161.1_2 PK07024.1 PK17561.2_2 PK09705.6_2 PK07762.1 PK26516.1 PK22171.3_2 PK17807.1_2 PK10690.3 PK06049.1_2
PK27646.1 PK02311.5_2 PK27289.2 PK06073.1 PK21996.1 PK04417.3_2 PK11176.6 PK03538.1 PK02799.1_4 PK26121.1_2 PK04266.2_3 PK16688.1 PK03847.1 PK05939.6 PK26121.1 PK08830.2 PK04885.1_4 PK04604.1 PK12131.4 PK09005.1 PK18887.1 PK06900.1 PK12902.2 PK29011.1 PK00305.3
PK04753.1 PK21925.1 PK05145.1 PK29811.1_3 PK09979.1_5 PK28709.1_2 PK05681.1_5 PK13768.1_2 PK14045.1_2 PK17619.1 PK07882.1 PK09682.1 PK20392.1_2 PK29017.1 PK28171.1 PK03261.1_4 PK19017.2 PK19224.1 PK04577.1_2 PK00275.3 PK17837.1 PK06176.1 PK12651.2 PK09495.1 PK06722.1
PK23493.1_4 PK24196.1 PK24071.1_3 PK25490.1_2 PK25429.1 PK28743.1 PK20395.1 PK09270.1 PK11158.4 PK08494.1 PK02610.1 PK18371.1 PK03521.1 PK02038.1 PK01715.1 PK14757.1 PK18263.1 PK24368.3 PK13136.7 PK22529.2 PK10422.1 PK09653.4_2 PK06681.1_4 PK24832.1 PK02743.2
PK24629.2 PK01228.7_2 PK24502.1 PK27070.1_524 PK29406.1 PK20395.1_2 PK14984.1 PK03654.1_2 PK17954.1 PK18765.1 PK01377.2_6 PK11012.1_2 PK00996.1 PK25169.1 PK05703.1 PK13689.1_2 PK21420.2_2 PK06423.1_2 PK25834.1_48 PK07600.1 PK16399.1_2 PK13089.1 PK27070.1_621 PK10377.3_2 PK27197.1
PK24746.2 PK03237.2 PK13820.2_3 PK08691.1_15 PK22121.1_4 PK10746.3 PK22149.1 PK01566.1 PK22521.1 PK02768.1_3 PK09585.1 PK00739.2 PK17241.2 PK13334.1 PK19267.1_2 PK27936.1_2 PK10475.1 PK17560.1 PK21353.2_2 PK24833.1 PK16510.1_2 PK12889.1 PK24605.1_11 PK00406.2 PK17118.1_3
PK06863.1_2 PK20283.1_2 PK10486.1_2 PK04502.2_2 PK23763.1_2 PK03412.1 PK01759.1_2 PK18595.1 PK15238.2_2 PK06180.2_2 PK06376.1 PK09564.2 PK29341.1 PK02282.3 PK02802.3 PK10425.1_2 PK19035.1 PK25008.1 PK11998.1_2 PK05236.1_2 PK29423.1_2 PK11908.3 PK26335.1 PK00902.2_3 PK13887.1_2
PK16299.1_347 PK07921.1 PK25968.1_2 PK03643.2 PK17369.1_36 PK00250.1 PK04497.1_4 PK14167.2 PK12294.1_2 PK14922.1_2 PK09320.1_2 PK05757.1 PK04837.1 PK14358.2 PK27768.1 PK00736.3 PK03862.3 PK03261.2_2 PK16647.1_2 PK26089.1 PK06792.1_2 PK10839.1 PK15705.1 PK05084.1 PK09440.1_2
PK06054.1_4 PK05013.2 PK13512.1 PK14727.1 PK26437.1_3 PK14201.1_3 PK22690.1_3 PK15963.1_2 PK10303.2 PK06612.3_3 PK20331.1 PK01487.1_531 PK15788.1 PK22123.1 PK25211.1 PK27857.1_2 PK07979.1_4 PK14031.1_2 PK12066.1_2 PK25059.1 PK16250.1_2 PK19813.3 PK11032.1 PK05270.1_2 PK06612.2_3
PK09901.1 PK03892.1 PK09114.1 PK00985.2 PK14447.1_2 PK01824.1 PK09805.1 PK23921.1_2 PK28265.1 PK06563.1 PK06999.2_3 PK25409.1 PK07597.2_2 PK03852.1 PK17282.1_2 PK07970.1_2 PK16809.1_4 PK14089.1_3 PK16478.1 PK14095.2 PK05452.1_2 PK17136.1_2 PK01560.5 PK10282.1_2 PK05707.2_5
PK11771.2_3 PK15796.1 PK00048.2 PK18419.2 PK11801.6_2 PK23631.1 PK19439.2_2 PK11733.1_3 PK16727.8 PK15757.1_2 PK06347.1_3 PK07458.1_2 PK27070.1_637 PK29441.1 PK07064.1_3 PK12864.1_2 PK14843.1 PK13832.1 PK03545.1_2 PK23970.1 PK12112.15_2 PK13799.1_2 PK02850.1 PK13194.1 PK13838.1_2
PK16421.12_7 PK04256.10 PK12842.2_2 PK05265.1_2 PK04161.2_2 PK08145.2 PK29544.1 PK12850.1 PK24444.1_4 PK03739.1 PK17554.2_4 PK15785.2 PK19334.1 PK11472.2_2 PK03270.1 PK20341.2 PK01269.4_2 PK18509.1_3 PK08451.3 PK24909.1 PK18211.1 PK06278.1 PK12101.1 PK10433.3_2 PK20784.1
PK04965.1_2 PK28333.1 PK00309.1_2 PK24066.1 PK10100.2 PK11444.1_6 PK09934.2 PK04674.1 PK15831.1_5 PK24345.1 PK18110.1 PK20021.1 PK09774.1 PK00295.1 PK13350.1_10 PK19527.3 PK28989.1 PK22452.1_2 PK09829.1 PK01316.1 PK02799.1_3 PK02371.1 PK13004.1_3 PK19504.1_2 PK29271.1
PK15757.1 PK13214.1_3 PK19744.1 PK10617.1_2 PK07415.1 PK14052.1 PK20212.1 PK14767.1 PK04417.2_2 PK02850.1_2 PK25803.1_2 PK04676.1_2 PK19296.2 PK24235.1_2 PK12140.1_3 PK12788.1 PK02186.1 PK02742.1_2 PK07499.1_3 PK15279.2_3 PK23003.2_2 PK14212.1 PK13268.1_7 PK17196.1 PK04659.1_6
PK01733.3_3 PK20536.1_2 PK25679.1 PK05166.1 PK28940.1 PK27327.1 PK14588.1 PK26338.4 PK23493.1_11 PK11565.1_2 PK10438.2_2 PK12796.4 PK13102.3 PK11876.2_2 PK09335.2_2 PK13577.1_3 PK26970.1_2 PK21707.1 PK26337.1 PK07714.1 PK05880.1 PK17560.5 PK02987.4_279 PK25745.1 PK18131.2_3
PK14347.1 PK28913.1 PK01915.3_2 PK21971.1 PK18510.2 PK25310.2_3 PK28186.1_2 PK11751.1 PK18836.1_2 PK25182.2 PK07410.1 PK18991.1 PK18558.1 PK12592.1 PK05499.1_3 PK11357.1_4 PK29798.1_3 PK17959.1_2 PK19182.1 PK24917.1 PK11899.1 PK12746.1_2 PK11662.1_2 PK04655.1 PK29634.1
PK20985.1 PK10534.1_2 PK21558.1_3 PK21170.2 PK07994.1 PK04940.1_2 PK22709.1_2 PK08314.1_3 PK19026.1_2 PK06411.2 PK11109.1_2 PK00606.1_2 PK17266.2_2 PK24000.1_3 PK02987.4_186 PK02151.3 PK15886.2_2 PK07979.1_2 PK03848.2 PK03744.4 PK03905.1_11 PK22317.1 PK19943.1 PK05842.1 PK19521.1
PK22809.1 PK04234.1 PK21151.1_4 PK01433.2 PK07153.1 PK06845.2 PK03914.1_2 PK02009.1_2 PK03114.2_3 PK07929.2 PK11314.1 PK26618.1_3 PK22877.1_2 PK16839.1 PK17668.1 PK15838.1_3 PK23114.1 PK27144.1 PK07287.1 PK09241.1 PK22739.1 PK23899.2 PK13116.1_2 PK03058.1_11 PK11287.2_2
PK01520.1_3 PK10945.1_2 PK08130.2_4 PK15179.1 PK11420.2_2 PK02987.4_225 PK06246.1_5 PK15352.2_2 PK13861.1 PK24732.1 PK03906.3_2 PK28942.1 PK02913.2 PK12093.1 PK09457.2_2 PK03632.3_2 PK00039.23 PK25436.1 PK14581.2 PK07442.1_2 PK19257.1_2 PK02917.1 PK20597.1_6 PK01951.1 PK05064.3
PK12707.2_3 PK01387.1_2 PK16061.1_2 PK06545.1 PK06290.2 PK20682.1 PK09733.1_3 PK21781.1_4 PK01134.2 PK25834.1_86 PK02576.1_3 PK00876.2_2
